Gut microbiome atlas model msp_0503: Galactose metabolism
Organism: Coraliomargarita sp. CAG:312 (metagenomic species pangenome msp_0503)
23 reactions.
The model file names no subsystems; reactions are grouped by the subsystem or pathway that their identifiers have in BiGG, VMH, KEGG or MetaCyc, so a group may be only a fragment of its pathway.

- UDP-glucose <-> UDP-galactose in the cytosol. UDPglucose 4-epimerase (EC 5.1.3.2), no gene assigned.
- UDP-galactose <-> UDP-D-galacto-1,4-furanose in the cytosol. UDP-D-galactopyranose furanomutase (EC 5.4.99.9), no gene assigned.
- UDP-glucose + D-Galactose 1-phosphate <-> UDP-galactose + Glucose-1-phosphate in the cytosol. UDPglucose:alpha-D-galactose-1-phosphate uridylyltransferase (EC 2.7.7.12), no gene assigned.
- H2O + Galactosylglycerol -> Glycerol + Galactose in the cytosol. Galactosylglycerol galactohydrolase (EC 3.2.1.22), no gene assigned.
- ATP + Galactose -> ADP + D-Galactose 1-phosphate in the cytosol. ATP:D-galactose 1-phosphotransferase (EC 2.7.1.6), no gene assigned.
- H2O + Galactinol -> Galactose + L-Inositol in the cytosol. 1-alpha-D-Galactosyl-myo-inositol galactohydrolase (EC 3.2.1.22), no gene assigned.
- Sucrose + Galactinol <-> L-Inositol + Melitose in the cytosol. 1-alpha-D-Galactosyl-myo-inositol:sucrose (EC 2.4.1.82), no gene assigned.
- H2O + Melitose -> Sucrose + Galactose in the cytosol. Raffinose galactohydrolase (EC 3.2.1.22), no gene assigned.
- H2O + Sucrose -> D-Glucose + D-Fructose in the cytosol. alpha-D-Glucoside glucohydrolase (EC 3.2.1.20, 3.2.1.26, 3.2.1.48), no gene assigned.
- H2O + Melitose -> D-Fructose + Melibiose in the cytosol. Raffinose fructohydrolase (EC 3.2.1.26), no gene assigned.
- H2O + Melibiose -> D-Glucose + Galactose in the cytosol. alpha-D-Glucoside glucohydrolase (EC 3.2.1.20, 3.2.1.22), no gene assigned.
- H2O + Epimelibiose -> Galactose + D-Mannose in the cytosol. Epimelibiose galactohydrolase (EC 3.2.1.22), no gene assigned.
- H2O + Melibiitol -> Galactose + Sorbitol in the cytosol. Melibiitol galactohydrolase (EC 3.2.1.22), no gene assigned.
- D-Galactonate -> H2O + 2-Dehydro-3-deoxy-D-galactonate in the cytosol. D-Galactonate hydro-lyase (EC 4.2.1.6), no gene assigned.
- ATP + D-Tagatose 6-phosphate -> ADP + D-Tagatose 1,6-biphosphate in the cytosol. ATP:D-tagatose-6-phosphate 1-phosphotransferase (EC 2.7.1.11, 2.7.1.144, 2.7.1.145, 2.7.1.56), no gene assigned.
- D-Tagatose 1,6-biphosphate <-> Glycerone-phosphate + Glyceraldehyde3-phosphate in the cytosol. D-Tagatose 1,6-bisphosphate triosephosphate lyase (EC 4.1.2.40), no gene assigned.
- ITP + D-Tagatose 6-phosphate <-> IDP + D-Tagatose 1,6-biphosphate in the cytosol. ITP:D-Tagatose 6-phosphate 1-phosphotransferase (EC 2.7.1.11), no gene assigned.
- CTP + D-Tagatose 6-phosphate -> CDP + D-Tagatose 1,6-biphosphate in the cytosol. CTP:D-Tagatose 6-phosphate 1-phosphotransferase (EC 2.7.1.11), no gene assigned.
- UTP + D-Tagatose 6-phosphate -> UDP + D-Tagatose 1,6-biphosphate in the cytosol. UTP:D-Tagatose 6-phosphate 1-phosphotransferase (EC 2.7.1.11), no gene assigned.
- H2O + Stachyose -> Galactose + Melitose in the cytosol. a-galactosidase (stachyose) (EC 3.2.1.22), no gene assigned.
- H2O + Stachyose -> D-Fructose + Manninotriose in the cytosol. Stachyose fructohydrolase (EC 3.2.1.26), no gene assigned.
- H2O + Manninotriose -> Galactose + Melibiose in the cytosol. rxn03838 (EC 3.2.1.22), no gene assigned.
- H+ + Dulcose + Protein N-pros-phosphohistidine -> Galactitol 1-phosphate + Protein histidine in the cytosol. Protein-N(pai)-phosphohistidine:sugar N(pai)-phosphotransferase (EC 2.7.1.69), no gene assigned.